L-threonine biosynthesis in Sphingobium jiangsuense

Class: Amino-acid biosynthesis. Proteins placed by automatic annotation (unreviewed entries).

Sub-pathway: L-threonine from L-aspartate
Step 1 of 5: aspartate kinase (EC 2.7.2.4). Genes: GGR43_003366 (A0A7W6BKK5)
  L-aspartate + ATP = 4-phospho-L-aspartate + ADP [RHEA:23776]
Step 2 of 5: aspartate-semialdehyde dehydrogenase (EC 1.2.1.11). Genes: asd (GGR43_001982, A0A7W6FPW5)
  L-aspartate 4-semialdehyde + phosphate + NADP(+) = 4-phospho-L-aspartate + NADPH + H(+) [RHEA:24284]
Step 4 of 5: homoserine kinase (EC 2.7.1.39). Genes: thrB (GGR43_002306, A0A7W6BKD5)
  L-homoserine + ATP = O-phospho-L-homoserine + ADP + H(+) [RHEA:13985]
Step 5 of 5: threonine synthase (EC 4.2.3.1). Genes: GGR43_001952 (A0A7W6FPV5)
  O-phospho-L-homoserine + H2O = L-threonine + phosphate [RHEA:10840]

Not placed at a step:
Other members. Genes: GGR43_002178 (A0A7W6BGD9)
